# ethylmorphine pharmacodynamics pathway

Organism: Pan paniscus
Source: Rat Genome Database Pathway Ontology annotations
Evidence codes: ISO sequence orthology

The pathway of ethylmorphine-target interaction and of the biochemical or physiological responses to drug. Genetic variations can cause differences in the response of the organism to the drug.

Genes annotated directly: ISO from SMPDB (30):
ADRA1A, ATP1A1, ATP1A2, ATP1A3, ATP1A4, ATP1B1, ATP1B2, ATP1B3, ATP1B4, CACNA1A, CACNA2D2, CACNB1, CHRNA4, CHRNB2, DRD1, FXYD2, GRIN1, GRIN2A, GRIN3A, HTR1A, KCND2, KCNIP2, OPRM1, PCSK2, POMC,
SCN10A, SCN1B, SLC6A2, SLC6A3, SLC6A4

Identifier: PW:0002527
Parent terms: is a ethylmorphine drug pathway
